7-cyano-7-deazaguanine biosynthesis in Ferrimonas marina

Class: Purine metabolism. Proteins placed by automatic annotation (unreviewed entries).

Member: 7-carboxy-7-deazaguanine synthase (EC 4.3.99.3). Genes: queE (SAMN02745129_1529, A0A1M5R8N9)
  6-carboxy-5,6,7,8-tetrahydropterin + H(+) = 7-carboxy-7-carbaguanine + NH4(+) [RHEA:27974]
Member: 7-cyano-7-deazaguanine synthase (EC 6.3.4.20). Genes: queC (SAMN02745129_4748, A0A1M5Z6E1)
  7-carboxy-7-carbaguanine + NH4(+) + 2 ATP = 7-cyano-7-carbaguanine + 2 AMP + 2 diphosphate + 2 H(+) [RHEA:27982]
Other members. Genes: SAMN02745129_1642 (A0A1M5RJF1)
